Pathway: Folate biosynthesis - Anaerobutyricum hallii
KEGG pathway ehl00790
Organism: Anaerobutyricum hallii (Prokaryotes > Bacteria > Clostridia > Anaerobutyricum)
Derived from the reference map by orthology, which does not show that the pathway is active here.
Class: Metabolism > Metabolism of cofactors and vitamins

[PreQ1 biosynthesis, GTP => 7-Aminomethyl-7-deazaguanine (module M00988, complete in this genome)]
(1) GTP => Formamidopyrimidine nucleoside triphosphate. GTP + H2O <=> Formamidopyrimidine nucleoside triphosphate (R00428, EC 3.5.4.16). Catalysed by GTP cyclohydrolase IA: EHLA_0255.
(2) Formamidopyrimidine nucleoside triphosphate => 2,5-Diaminopyrimidine nucleoside triphosphate. Formamidopyrimidine nucleoside triphosphate + H2O <=> 2,5-Diaminopyrimidine nucleoside triphosphate + Formate (R05046, EC 3.5.4.16). Catalysed by GTP cyclohydrolase IA: EHLA_0255.
(3) 2,5-Diaminopyrimidine nucleoside triphosphate <=> 2,5-Diamino-6-(5'-triphosphoryl-3',4'-trihydroxy-2'-oxopentyl)-amino-4-oxopyrimidine (R05048, EC 3.5.4.16). Catalysed by GTP cyclohydrolase IA: EHLA_0255.
(4) 2,5-Diamino-6-(5'-triphosphoryl-3',4'-trihydroxy-2'-oxopentyl)-amino-4-oxopyrimidine => 7,8-Dihydroneopterin 3'-triphosphate. 7,8-Dihydroneopterin 3'-triphosphate + H2O <=> 2,5-Diamino-6-(5'-triphosphoryl-3',4'-trihydroxy-2'-oxopentyl)-amino-4-oxopyrimidine (R04639, EC 3.5.4.16). Catalysed by GTP cyclohydrolase IA: EHLA_0255.
(5) 7,8-Dihydroneopterin 3'-triphosphate => 6-Carboxy-5,6,7,8-tetrahydropterin. 7,8-Dihydroneopterin 3'-triphosphate + H2O <=> 6-Carboxy-5,6,7,8-tetrahydropterin + Acetaldehyde + Triphosphate (R09959, EC 4.1.2.50). Catalysed by 6-pyruvoyltetrahydropterin/6-carboxytetrahydropterin synthase: EHLA_0257.
(6) 6-Carboxy-5,6,7,8-tetrahydropterin => 7-Carboxy-7-carbaguanine. 6-Carboxy-5,6,7,8-tetrahydropterin <=> 7-Carboxy-7-carbaguanine + Ammonia (R10002, EC 4.3.99.3). Catalysed by 7-carboxy-7-deazaguanine synthase: EHLA_0256.
(7) 7-Carboxy-7-carbaguanine => 7-Cyano-7-carbaguanine. 2 ATP + Ammonia + 7-Carboxy-7-carbaguanine <=> 2 AMP + 2 Diphosphate + 7-Cyano-7-carbaguanine (R09978, EC 6.3.4.20). Catalysed by 7-cyano-7-deazaguanine synthase: EHLA_0254.
(8) 7-Cyano-7-carbaguanine => 7-Aminomethyl-7-carbaguanine. 7-Aminomethyl-7-carbaguanine + 2 NADP+ <=> 7-Cyano-7-carbaguanine + 2 NADPH + 2 H+ (R07605, EC 1.7.1.13). Catalysed by 7-cyano-7-deazaguanine reductase: EHLA_0947.

[Tetrahydrofolate biosynthesis, GTP => THF (module M00126, partly present)]
(1) GTP => Formamidopyrimidine nucleoside triphosphate. Reaction R00428 (EHLA_0255), as in step 1 of module M00988.
(2) Formamidopyrimidine nucleoside triphosphate => 2,5-Diaminopyrimidine nucleoside triphosphate. Reaction R05046 (EHLA_0255), as in step 2 of module M00988.
(3) 2,5-Diaminopyrimidine nucleoside triphosphate => 2,5-Diamino-6-(5'-triphosphoryl-3',4'-trihydroxy-2'-oxopentyl)-amino-4-oxopyrimidine. Reaction R05048 (EHLA_0255), as in step 3 of module M00988.
(4) 2,5-Diamino-6-(5'-triphosphoryl-3',4'-trihydroxy-2'-oxopentyl)-amino-4-oxopyrimidine => 7,8-Dihydroneopterin 3'-triphosphate. Reaction R04639 (EHLA_0255), as in step 4 of module M00988.
(5) 7,8-Dihydroneopterin 3'-triphosphate => Dihydroneopterin phosphate. Reaction R04638. No gene is listed for this step.
(6) Dihydroneopterin phosphate => 7,8-Dihydroneopterin. Reaction R04621. No gene is listed for this step.
(7) 7,8-Dihydroneopterin => 6-(Hydroxymethyl)-7,8-dihydropterin. 7,8-Dihydroneopterin <=> Glycolaldehyde + 6-(Hydroxymethyl)-7,8-dihydropterin (R03504, EC 4.1.2.25). Catalysed by dihydroneopterin aldolase / 2-amino-4-hydroxy-6-hydroxymethyldihydropteridine diphosphokinase: EHLA_1304.
(8) 6-(Hydroxymethyl)-7,8-dihydropterin => 6-Hydroxymethyl-7,8-dihydropterin diphosphate. ATP + 6-(Hydroxymethyl)-7,8-dihydropterin <=> AMP + 6-Hydroxymethyl-7,8-dihydropterin diphosphate (R03503, EC 2.7.6.3). Catalysed by dihydroneopterin aldolase / 2-amino-4-hydroxy-6-hydroxymethyldihydropteridine diphosphokinase: EHLA_1304.
(9) From the product of step 7: 6-(Hydroxymethyl)-7,8-dihydropterin => Dihydropteroate. 6-(Hydroxymethyl)-7,8-dihydropterin + 4-Aminobenzoate <=> Dihydropteroate + H2O (R03066, EC 2.5.1.15). Catalysed by dihydropteroate synthase: EHLA_1303.
(10) From the product of step 8: 6-Hydroxymethyl-7,8-dihydropterin diphosphate => Dihydropteroate. 6-Hydroxymethyl-7,8-dihydropterin diphosphate + 4-Aminobenzoate <=> Diphosphate + Dihydropteroate (R03067, EC 2.5.1.15). Catalysed by dihydropteroate synthase: EHLA_1303.
(11) Dihydropteroate => Dihydrofolate. ATP + Dihydropteroate + L-Glutamate <=> ADP + Orthophosphate + Dihydrofolate (R02237, EC 6.3.2.12, 6.3.2.17). Catalysed by dihydrofolate synthase / folylpolyglutamate synthase: EHLA_2481, EHLA_1302.
(12) Dihydrofolate <=> Tetrahydrofolate. Tetrahydrofolate + NAD+ <=> Dihydrofolate + NADH + H+ (R00936, EC 1.5.1.3). Catalysed by dihydrofolate reductase: EHLA_0945. Alternatively: Tetrahydrofolate + NADP+ <=> Dihydrofolate + NADPH + H+ (R00939, EC 1.5.1.3). Catalysed by dihydrofolate reductase: EHLA_0945.

[Further reactions]
- GTP => 2,5-Diamino-6-(5-phospho-D-ribosylamino)pyrimidin-4(3H)-one. GTP + 4 H2O <=> Formate + 2,5-Diamino-6-(5-phospho-D-ribosylamino)pyrimidin-4(3H)-one + 2 Orthophosphate (R00425, EC 3.5.4.25). Catalysed by 3,4-dihydroxy 2-butanone 4-phosphate synthase / GTP cyclohydrolase II: EHLA_3179.
- 7,8-Dihydroneopterin 3'-triphosphate => 6-Pyruvoyltetrahydropterin. 7,8-Dihydroneopterin 3'-triphosphate <=> 6-Pyruvoyltetrahydropterin + Triphosphate (R04286, EC 4.2.3.12). Catalysed by 6-pyruvoyltetrahydropterin/6-carboxytetrahydropterin synthase: EHLA_0257.
- GTP => (8S)-3',8-Cyclo-7,8-dihydroguanosine 5'-triphosphate. GTP + S-Adenosyl-L-methionine + Reduced acceptor <=> (8S)-3',8-Cyclo-7,8-dihydroguanosine 5'-triphosphate + 5'-Deoxyadenosine + L-Methionine + Acceptor (R09394, EC 4.1.99.22). Catalysed by GTP 3',8-cyclase: EHLA_1734.
- (8S)-3',8-Cyclo-7,8-dihydroguanosine 5'-triphosphate => Precursor Z. (8S)-3',8-Cyclo-7,8-dihydroguanosine 5'-triphosphate + H2O <=> Precursor Z + Diphosphate (R11372, EC 4.6.1.17). Catalysed by cyclic pyranopterin monophosphate synthase: EHLA_1178.
- Molybdopterin => Adenylated molybdopterin. ATP + Molybdopterin <=> Diphosphate + Adenylated molybdopterin (R09726, EC 2.7.7.75). Catalysed by molybdopterin adenylyltransferase: EHLA_1733.
- 4-(beta-D-Ribofuranosyl)aniline 5'-phosphate + 6-Hydroxymethyl-7,8-dihydropterin diphosphate => N-[(7,8-Dihydropterin-6-yl)methyl]-4-(beta-D-ribofuranosyl)aniline 5'-phosphate. 6-Hydroxymethyl-7,8-dihydropterin diphosphate + 4-(beta-D-Ribofuranosyl)aniline 5'-phosphate <=> N-[(7,8-Dihydropterin-6-yl)methyl]-4-(beta-D-ribofuranosyl)aniline 5'-phosphate + Diphosphate (R10339, EC 2.5.1.105). Catalysed by 7,8-dihydropterin-6-yl-methyl-4-(beta-D-ribofuranosyl)aminobenzene 5'-phosphate synthase: EHLA_0786.
- Dihydrofolate <=> Folate. Dihydrofolate + NAD+ <=> Folate + NADH + H+ (R02235, EC 1.5.1.3). Catalysed by dihydrofolate reductase: EHLA_0945.
- Folate => Tetrahydrofolate. Tetrahydrofolate + 2 NAD+ <=> Folate + 2 NADH + 2 H+ (R00937, EC 1.5.1.3). Catalysed by dihydrofolate reductase: EHLA_0945.
- Tetrahydrofolate <=> THF-L-glutamate. ATP + Tetrahydrofolate + L-Glutamate <=> ADP + Orthophosphate + THF-L-glutamate (R00942, EC 6.3.2.17). Catalysed by dihydrofolate synthase / folylpolyglutamate synthase: EHLA_2481, EHLA_1302.
- Folate => Tetrahydrofolate. Tetrahydrofolate + 2 NADP+ <=> Folate + 2 NADPH + 2 H+ (R00940, EC 1.5.1.3). Catalysed by dihydrofolate reductase: EHLA_0945.
- Dihydrofolate <=> Folate. Dihydrofolate + NADP+ <=> Folate + NADPH + H+ (R02236, EC 1.5.1.3). Catalysed by dihydrofolate reductase: EHLA_0945.
- 7,8-Dihydrobiopterin => Tetrahydrobiopterin. Tetrahydrobiopterin + NADP+ <=> 7,8-Dihydrobiopterin + NADPH + H+ (R11765, EC 1.5.1.3). Catalysed by dihydrofolate reductase: EHLA_0945.
- Molybdoenzyme molybdenum cofactor => Cytidylyl molybdenum cofactor. Molybdoenzyme molybdenum cofactor + CTP <=> Cytidylyl molybdenum cofactor + Diphosphate (R11582, EC 2.7.7.76). Catalysed by molybdenum cofactor cytidylyltransferase: EHLA_0955.
- THF-polyglutamate <=> THF-polyglutamate. ATP + THF-polyglutamate(n) + L-Glutamate <=> ADP + Orthophosphate + THF-polyglutamate(n+1) (R04241, EC 6.3.2.17). Catalysed by dihydrofolate synthase / folylpolyglutamate synthase: EHLA_2481, EHLA_1302.

[Compounds on the reference map, across all species]
GTP; Tetrahydrofolate; 5-Phospho-alpha-D-ribose 1-diphosphate; 4-Hydroxybenzoate; Chorismate; Glycolaldehyde; Dihydrobiopterin; Tetrahydrobiopterin; Dihydrofolate; Folate; 4-Aminobenzoate; Sepiapterin; Dihydropteroate; 5,6,7,8-Tetrahydromethanopterin; 6-(Hydroxymethyl)-7,8-dihydropterin; 2,5-Diamino-6-(5-phospho-D-ribosylamino)pyrimidin-4(3H)-one; Pyrimidodiazepine; 7,8-Dihydrobiopterin; THF-polyglutamate; 6-Pyruvoyltetrahydropterin; 6-Lactoyl-5,6,7,8-tetrahydropterin; 6-Hydroxymethyl-7,8-dihydropterin diphosphate; 7,8-Dihydroneopterin; 7,8-Dihydroneopterin 3'-triphosphate; Formamidopyrimidine nucleoside triphosphate; 2,5-Diaminopyrimidine nucleoside triphosphate; Molybdopterin; Dihydroneopterin phosphate; Neopterin; 7,8-Dihydromethanopterin; 2,5-Diamino-6-(5'-triphosphoryl-3',4'-trihydroxy-2'-oxopentyl)-amino-4-oxopyrimidine; Biopterin; THF-L-glutamate; 4-Amino-4-deoxychorismate; 4a-Hydroxytetrahydrobiopterin; 7-Cyano-7-carbaguanine; 7-Aminomethyl-7-carbaguanine; Molybdoenzyme molybdenum cofactor; Precursor Z; Tetrahydrosarcinapterin; Adenylated molybdopterin; Guanylyl molybdenum cofactor; 6-Carboxy-5,6,7,8-tetrahydropterin; 7-Carboxy-7-carbaguanine; L-threo-Tetrahydrobiopterin; 4-(beta-D-Ribofuranosyl)aniline 5'-phosphate; N-[(7,8-Dihydropterin-6-yl)methyl]-4-(beta-D-ribofuranosyl)aniline 5'-phosphate; 7,8-Dihydroneopterin 2'-phosphate; 7,8-Dihydroneopterin 2',3'-cyclic phosphate; 5,6,7,8-Tetrahydromonapterin; 7,8-Dihydromonapterin; 7,8-Dihydroxanthopterin; 7,8-Dihydromonapterin 3'-triphosphate; 4-(beta-D-Ribofuranosyl)phenol 5'-phosphate; (8S)-3',8-Cyclo-7,8-dihydroguanosine 5'-triphosphate; Cytidylyl molybdenum cofactor; Thio-molybdenum cofactor; 6-(1'-Hydroxy-2'-oxopropyl)-tetrahydropterin

[Modules complete in this genome]
- PreQ1 biosynthesis, GTP => 7-Aminomethyl-7-deazaguanine (M00988)

[Related pathways]
- Purine metabolism; Benzoate degradation; Phenylalanine, tyrosine and tryptophan biosynthesis; One carbon pool by folate; Methane metabolism
